Chromatin organisation > post-translational histone modification
Saccharum spontaneum, MapMan bin assignment (PLAZA 5.0)

Identifier: 12.3
Parent bin: Chromatin organisation
Child terms with annotated genes: Chromatin organisation > post-translational histone modification > histone acetylation (43); Chromatin organisation > post-translational histone modification > histone deacetylation (81); Chromatin organisation > post-translational histone modification > histone lysine methylation (187); Chromatin organisation > post-translational histone modification > histone arginine methylation (12); Chromatin organisation > post-translational histone modification > histone phosphorylation (31); Chromatin organisation > post-translational histone modification > PRC1 bifunctional histone ubiquitination and methylation reader complex (82)

Chromatin organisation > post-translational histone modification > histone acetylation (43):
Sspon.01G0000620-2B, Sspon.01G0034850-1B, Sspon.01G0034850-2D, Sspon.01G0050280-1C, Sspon.01G0050280-2D, Sspon.01G0050420-1C, Sspon.02G0002190-1A, Sspon.02G0002190-1P, Sspon.02G0002280-1A, Sspon.02G0002280-2B, Sspon.02G0002280-3C, Sspon.02G0047490-1C, Sspon.02G0047490-2D, Sspon.02G0054190-1C, Sspon.02G0054190-2D, Sspon.03G0003410-1A, Sspon.03G0003410-1P, Sspon.03G0003410-2C, Sspon.03G0012710-1A, Sspon.03G0012710-2B, Sspon.03G0026310-1B, Sspon.03G0026310-1P, Sspon.03G0026310-2C, Sspon.03G0026310-2P, Sspon.04G0013340-1A,
Sspon.04G0013340-2B, Sspon.04G0015530-1A, Sspon.04G0015530-2B, Sspon.04G0015530-3C, Sspon.04G0015530-4D, Sspon.04G0018740-1A, Sspon.04G0018740-1P, Sspon.04G0018740-2B, Sspon.04G0018740-3C, Sspon.04G0018740-4D, Sspon.04G0026560-1B, Sspon.04G0029280-1B, Sspon.07G0000180-1A, Sspon.07G0004490-1A, Sspon.07G0004490-2D, Sspon.08G0015980-1A, Sspon.08G0015980-2B, Sspon.08G0015980-3D

Chromatin organisation > post-translational histone modification > histone deacetylation (81):
- Sspon.02G0003860-1A
- Sspon.02G0003870-1A
- Sspon.02G0003870-2B
- Sspon.02G0026630-1T
- Sspon.02G0026630-2B
- Sspon.02G0026630-3C
- Sspon.02G0026630-4D
- Sspon.03G0000710-1A
- Sspon.03G0000710-2C
- Sspon.03G0018690-1A
- Sspon.03G0018690-2B
- Sspon.03G0018720-1A
- Sspon.03G0046810-1D
- Sspon.04G0014910-1A
- Sspon.04G0014910-2D
- Sspon.04G0015140-1A
- Sspon.04G0015140-1P
- Sspon.04G0015140-2B
- Sspon.04G0015140-2P
- Sspon.04G0015140-3C
- Sspon.04G0015140-3P
- Sspon.04G0015140-4D
- Sspon.04G0015140-4P
- Sspon.04G0015140-5P
- Sspon.04G0019980-1A
- Sspon.04G0019980-2B
- Sspon.04G0019980-3C
- Sspon.05G0008560-1A
- Sspon.05G0008560-2B
- Sspon.05G0008560-3D
- Sspon.05G0013670-1A
- Sspon.05G0015600-1A
- Sspon.05G0015600-1P
- Sspon.05G0015600-2C
- Sspon.05G0017180-1A
- Sspon.05G0017180-3D
- Sspon.05G0017230-2C
- Sspon.05G0017260-1A
- Sspon.05G0017270-1A
- Sspon.05G0026780-1B
- Sspon.05G0026780-2C
- Sspon.05G0026780-3D
- Sspon.05G0030840-1P
- Sspon.05G0033930-1C
- Sspon.05G0033930-2D
- Sspon.05G0034960-1C
- Sspon.05G0039490-1D
- Sspon.05G0039510-1D
- Sspon.05G0039520-1D
- Sspon.06G0007020-1A
- Sspon.06G0007020-1P
- Sspon.06G0007020-2B
- Sspon.06G0007620-1A
- Sspon.06G0007620-1T
- Sspon.06G0007620-2T
- Sspon.06G0007620-3C
- Sspon.06G0007620-4D
- Sspon.07G0000240-2C
- Sspon.07G0003330-1A
- Sspon.07G0003330-2B
- Sspon.07G0003330-3D
- Sspon.07G0007010-1A
- Sspon.07G0007010-2B
- Sspon.07G0007010-3C
- Sspon.07G0007010-4D
- Sspon.07G0007410-1A
- Sspon.07G0007410-2B
- Sspon.07G0007410-3C
- Sspon.07G0014400-1A
- Sspon.07G0014400-1P
- Sspon.07G0014400-2D
- Sspon.07G0019550-1A
- Sspon.07G0019550-2B
- Sspon.07G0019550-3C
- Sspon.07G0019550-4D
- Sspon.08G0007050-1A
- Sspon.08G0007050-3C
- Sspon.08G0007050-4D
- Sspon.08G0018240-1B
- Sspon.08G0018240-2D
- Sspon.08G0018250-1B

Chromatin organisation > post-translational histone modification > histone lysine methylation (187):
Sspon.01G0002960-2B Sspon.01G0002960-3C Sspon.01G0003940-1A Sspon.01G0003940-2B Sspon.01G0003940-3C Sspon.01G0005930-1A Sspon.01G0005930-1P Sspon.01G0005930-2B Sspon.01G0007930-1A Sspon.01G0007930-2B Sspon.01G0007930-3D Sspon.01G0009660-1P Sspon.01G0009660-2D Sspon.01G0011330-1P Sspon.01G0011330-3C Sspon.01G0013380-1A Sspon.01G0013380-2C Sspon.01G0013380-3D Sspon.01G0015330-1A Sspon.01G0015330-2D Sspon.01G0022820-1A Sspon.01G0022820-2B Sspon.01G0022820-3C Sspon.01G0024150-1A Sspon.01G0024150-1P
Sspon.01G0024150-2B Sspon.01G0026740-1A Sspon.01G0026740-2B Sspon.01G0026740-3C Sspon.01G0027620-1A Sspon.01G0027620-2B Sspon.01G0038200-1B Sspon.01G0039270-1B Sspon.01G0043030-1B Sspon.01G0043030-2C Sspon.01G0043030-3D Sspon.01G0043060-1B Sspon.01G0045680-1P Sspon.01G0045680-3D Sspon.01G0049270-1B Sspon.01G0049270-2D Sspon.01G0055930-1C Sspon.01G0058480-1D Sspon.02G0004730-1A Sspon.02G0004730-2B Sspon.02G0004730-4D Sspon.02G0005420-1P Sspon.02G0005420-3C Sspon.02G0005420-4D Sspon.02G0011650-1A
Sspon.02G0011650-2B Sspon.02G0011650-3D Sspon.02G0015210-1A Sspon.02G0015210-2C Sspon.02G0015210-3D Sspon.02G0016910-2D Sspon.02G0024340-1A Sspon.02G0026000-1A Sspon.02G0026000-3C Sspon.02G0027940-1A Sspon.02G0027940-2C Sspon.02G0035510-1B Sspon.02G0038190-1B Sspon.02G0038190-2C Sspon.02G0039360-2C Sspon.02G0043430-1B Sspon.02G0043430-2D Sspon.02G0046130-1C Sspon.02G0050350-1C Sspon.02G0050370-1C Sspon.02G0050370-1P Sspon.02G0050370-2D Sspon.02G0053530-2D Sspon.03G0004850-1A Sspon.03G0004850-2B
Sspon.03G0004850-3C Sspon.03G0008850-1A Sspon.03G0010030-1A Sspon.03G0010030-2B Sspon.03G0010030-3C Sspon.03G0010030-4D Sspon.03G0012200-1A Sspon.03G0012200-1P Sspon.03G0012200-2B Sspon.03G0013510-3C Sspon.03G0021310-1A Sspon.03G0021310-1P Sspon.03G0021310-2B Sspon.03G0021310-3C Sspon.03G0028610-1P Sspon.03G0028610-2C Sspon.03G0028610-3D Sspon.03G0046130-1D Sspon.04G0001050-1P Sspon.04G0001050-2B Sspon.04G0001050-3C Sspon.04G0003040-1P Sspon.04G0003040-2B Sspon.04G0003040-3C Sspon.04G0005130-1A
Sspon.04G0005130-1P Sspon.04G0005130-2B Sspon.04G0005130-4D Sspon.04G0005640-1A Sspon.04G0005640-2B Sspon.04G0005640-3C Sspon.04G0005870-1A Sspon.04G0005870-2B Sspon.04G0008140-1A Sspon.04G0008140-2B Sspon.04G0008140-3D Sspon.04G0008460-1A Sspon.04G0008460-2B Sspon.04G0010360-1A Sspon.04G0010360-4D Sspon.04G0018260-1P Sspon.04G0018260-2B Sspon.04G0018260-3C Sspon.04G0020720-1A Sspon.04G0020720-2B Sspon.04G0020720-3C Sspon.04G0021570-2C Sspon.04G0021580-1B Sspon.04G0029520-1B Sspon.04G0029520-2D
Sspon.05G0003370-1A Sspon.05G0003370-2D Sspon.05G0004440-1A Sspon.05G0005400-1P Sspon.05G0005420-2B Sspon.05G0011420-2P Sspon.05G0011420-4D Sspon.05G0019750-1A Sspon.05G0019750-2B Sspon.05G0019750-3C Sspon.05G0019750-4D Sspon.06G0001750-1A Sspon.06G0001750-2B Sspon.06G0001750-4D Sspon.06G0005560-1A Sspon.06G0005560-2D Sspon.06G0009180-2D Sspon.06G0009310-1A Sspon.06G0009310-1P Sspon.06G0009310-2B Sspon.06G0009310-2P Sspon.06G0009400-1A Sspon.06G0009400-1T Sspon.06G0009400-2B Sspon.06G0011620-1A
Sspon.06G0011620-2B Sspon.06G0011620-3C Sspon.06G0011620-4D Sspon.06G0011840-1A Sspon.06G0011840-2B Sspon.06G0011840-3D Sspon.06G0014500-1A Sspon.06G0014500-2D Sspon.06G0015740-1A Sspon.06G0015740-2C Sspon.06G0015740-3D Sspon.06G0016910-1A Sspon.06G0016910-2B Sspon.06G0020970-1B Sspon.06G0020970-2C Sspon.06G0020980-3D Sspon.06G0021500-1B Sspon.06G0024170-1B Sspon.06G0024170-1P Sspon.06G0024170-2D Sspon.06G0030150-1C Sspon.07G0014110-1A Sspon.07G0014110-1P Sspon.07G0014110-2B Sspon.07G0014110-3C
Sspon.07G0014110-4D Sspon.07G0018040-1A Sspon.07G0018040-2B Sspon.07G0028060-1B Sspon.07G0028820-1B Sspon.07G0029980-2D Sspon.08G0010180-1A Sspon.08G0010180-3C Sspon.08G0010180-4D Sspon.08G0013940-1A Sspon.08G0013950-1A Sspon.08G0013950-2D

Chromatin organisation > post-translational histone modification > histone arginine methylation (12):
- Sspon.02G0011100-1A
- Sspon.02G0011100-2B
- Sspon.02G0016110-1P
- Sspon.02G0016110-2B
- Sspon.02G0016110-3D
- Sspon.02G0046550-1C
- Sspon.02G0046550-1P
- Sspon.02G0046550-2D
- Sspon.02G0046550-2P
- Sspon.03G0036470-1B
- Sspon.03G0036470-1P
- Sspon.03G0036470-2D

Chromatin organisation > post-translational histone modification > histone phosphorylation (31):
Sspon.04G0008330-2C, Sspon.07G0014670-1A, Sspon.04G0008380-3D, Sspon.03G0030830-1B, Sspon.04G0008330-1A, Sspon.03G0006630-1A, Sspon.03G0023180-2B, Sspon.02G0052940-2D, Sspon.01G0048730-1B, Sspon.03G0030860-2C, Sspon.03G0006630-2P, Sspon.07G0024900-1B, Sspon.03G0023180-1A, Sspon.02G0023720-2B, Sspon.03G0030830-3D, Sspon.02G0023720-1A, Sspon.03G0006630-2B, Sspon.03G0036690-1B, Sspon.03G0006630-1P, Sspon.02G0023720-3C, Sspon.07G0011140-1A, Sspon.01G0048730-2D, Sspon.02G0002520-2C, Sspon.01G0028790-1A, Sspon.03G0030830-2C,
Sspon.02G0023720-4D, Sspon.03G0006630-3D, Sspon.01G0028790-1P, Sspon.07G0014670-3D, Sspon.02G0002520-1A, Sspon.03G0036690-2C

Chromatin organisation > post-translational histone modification > PRC1 bifunctional histone ubiquitination and methylation reader complex (82):
- Sspon.01G0028120-1A
- Sspon.02G0000950-2C
- Sspon.01G0062160-1P
- Sspon.07G0009380-1P
- Sspon.02G0000960-2B
- Sspon.07G0020500-2B
- Sspon.01G0041910-2D
- Sspon.07G0032430-1C
- Sspon.01G0028120-3D
- Sspon.05G0016970-2C
- Sspon.02G0034120-2C
- Sspon.05G0004400-1A
- Sspon.07G0020500-1T
- Sspon.07G0025950-1B
- Sspon.07G0016180-2B
- Sspon.02G0030500-2C
- Sspon.05G0004400-2B
- Sspon.07G0016180-3D
- Sspon.01G0021810-1A
- Sspon.01G0041910-1P
- Sspon.07G0024420-3D
- Sspon.07G0020500-4D
- Sspon.05G0004390-3C
- Sspon.03G0001680-1P
- Sspon.07G0009400-2D
- Sspon.02G0041640-2D
- Sspon.02G0005250-2B
- Sspon.07G0009410-3C
- Sspon.03G0001680-3C
- Sspon.01G0023760-3D
- Sspon.03G0021110-2D
- Sspon.01G0062160-1D
- Sspon.02G0015230-3C
- Sspon.02G0005250-3D
- Sspon.02G0026750-2C
- Sspon.05G0010660-1T
- Sspon.02G0030500-1A
- Sspon.01G0021810-3C
- Sspon.02G0022080-3C
- Sspon.07G0025950-2C
- Sspon.02G0000960-3C
- Sspon.01G0023760-2C
- Sspon.05G0010660-1A
- Sspon.07G0020500-3C
- Sspon.03G0001680-2B
- Sspon.01G0023760-1P
- Sspon.02G0041640-1B
- Sspon.02G0015230-2B
- Sspon.02G0015230-1P
- Sspon.01G0021810-2B
- Sspon.07G0016180-1A
- Sspon.03G0021110-1A
- Sspon.02G0034120-1B
- Sspon.01G0028120-2C
- Sspon.03G0004340-2P
- Sspon.01G0041910-1B
- Sspon.07G0009380-2D
- Sspon.07G0009400-1A
- Sspon.07G0024420-1B
- Sspon.07G0020500-1A
- Sspon.07G0009410-2B
- Sspon.03G0004340-4D
- Sspon.03G0004340-1A
- Sspon.02G0015230-1A
- Sspon.07G0009380-1A
- Sspon.02G0030500-3D
- Sspon.02G0047660-1C
- Sspon.02G0015230-4D
- Sspon.01G0023760-1A
- Sspon.03G0001680-1A
- Sspon.05G0010660-4D
- Sspon.02G0022080-2B
- Sspon.05G0010660-3C
- Sspon.02G0022080-1A
- Sspon.02G0005250-1A
- Sspon.03G0004340-2B
- Sspon.05G0010660-2B
- Sspon.05G0016970-1A
- Sspon.03G0001680-4D
- Sspon.07G0009410-1A
- Sspon.03G0004340-1P
- Sspon.05G0016970-3D
